Glycerophospholipid metabolism in Micromonospora siamensis

Class: Membrane lipid metabolism. Proteins placed by automatic annotation (unreviewed entries).

Member: glycerol-3-phosphate dehydrogenase [NAD(P)(+)] (EC 1.1.1.94); glycerol-3-phosphate dehydrogenase (NAD(+)) (EC 1.1.1.8). Genes: gpsA (GA0074704_1977, A0A1C5HLV6)
  sn-glycerol 3-phosphate + NAD(+) = dihydroxyacetone phosphate + NADH + H(+) [RHEA:11092]
  sn-glycerol 3-phosphate + NADP(+) = dihydroxyacetone phosphate + NADPH + H(+) [RHEA:11096]
